# Cell wall organisation > pectin > rhamnogalacturonan I > modification and degradation > glycosyltransferase (MUCI70)

Organism: Glycine max
Source: MapMan bin assignment (MapMan store resource 533)

Genes assigned to this bin (7):
LOC100804922 LOC100792761 LOC100810247 glyma.07g153400 LOC100779951 LOC100810918 LOC100783387

Identifier: 21.3.2.2.6
Parent bin: Cell wall organisation > pectin > rhamnogalacturonan I > modification and degradation
